fumitremorgin C biosynthesis in Penicillium nalgiovense
Subsystem of Pnalgiovense (Penicillium-GEMs), a genome-scale metabolic model of Penicillium nalgiovense. It holds 3 reactions and 2 genes.
The model file names no subsystems; reactions are grouped by the subsystem or pathway that their identifiers have in BiGG, VMH, KEGG or MetaCyc, so a group may be only a fragment of its pathway.

- 2 ATP + L-tryptophan + L-proline -> brevianamide F + 2 ADP + 2 phosphate + 2 H+ in the CCO-CYTOSOL. no name ENZRXN-22945, encoded by PENSP3T00000011452.
- tryprostatin A + H+ + oxygen + NADPH -> 2 H2O + NADP+ + fumitremorgin C in the CCO-CYTOSOL. no name ENZRXN-22950, encoded by PENSP3T00000011521.
- H+ + tryprostatin B + NADPH + oxygen -> NADP+ + demethoxyfumitremorgin C + 2 H2O in the CCO-CYTOSOL. no name ENZRXN-22949, encoded by PENSP3T00000011521.

Genes: PENSP3T00000011452, PENSP3T00000011521